DEPDC1B: predicted functional interactions
Reactome functional interaction network. Organism: Homo sapiens.

DEPDC1B has a predicted functional interaction (classifier score) with ARHGAP11A (0.96), CDC7 (0.89), CDK1 (0.94), DEPDC1 (0.97), ECT2 (0.93), KNSTRN (0.92), RACGAP1 (0.95), RHOA (0.89), VRK1 (0.90).